2-deoxy-D-ribose 1-phosphate degradation in Chelatococcus caeni

Class: Carbohydrate degradation. Proteins placed by automatic annotation (unreviewed entries).

Sub-pathway: D-glyceraldehyde 3-phosphate and acetaldehyde from 2-deoxy-alpha-D-ribose 1-phosphate
Step 2 of 2: deoxyribose-phosphate aldolase (EC 4.1.2.4). Genes: deoC (GGR16_004547, A0A840C9H3)
  2-deoxy-D-ribose 5-phosphate = D-glyceraldehyde 3-phosphate + acetaldehyde [RHEA:12821]
